Protein homeostasis > proteolysis > cysteine-type peptidase activities > C1-class protease (Papain)
Glycine max, MapMan bin assignment (MapMan store resource 533)

Identifier: 19.4.1.1
Parent bin: Protein homeostasis > proteolysis > cysteine-type peptidase activities

Genes assigned to this bin (73):
CP3 CYSP1 CYSP2 glyma.06g272700 glyma.06g273100 glyma.06g275100 glyma.06g279900 glyma.12g077200 glyma.12g124300 glyma.12g125100 glyma.12g126000 glyma.12g130500 glyma.12g130600 glyma.12g131000 glyma.15g225000 glyma.18g084200 glyma.20g183700 LOC100170694 LOC100499797 LOC100777471 LOC100778103 LOC100778111 LOC100778521 LOC100778716 LOC100779565
LOC100781358 LOC100781906 LOC100784435 LOC100787094 LOC100787154 LOC100787165 LOC100788466 LOC100788988 LOC100791283 LOC100791503 LOC100791699 LOC100791826 LOC100799247 LOC100800823 LOC100801364 LOC100802616 LOC100803674 LOC100803704 LOC100804005 LOC100804015 LOC100805596 LOC100805702 LOC100806332 LOC100806581 LOC100807362
LOC100807398 LOC100807934 LOC100808467 LOC100809366 LOC100809550 LOC100809561 LOC100810431 LOC100812198 LOC100815212 LOC100816790 LOC100817009 LOC100817340 LOC100817873 LOC100818606 LOC100819696 LOC102664130 LOC102664257 LOC102666929 LOC113001896 LOC121172618 LOC121174759 LOC547734 LOC547893
